Lipoprotein biosynthesis (N-acyl transfer) in Dendronalium phyllosphericum CENA369

Class: Protein modification. Proteins placed by automatic annotation (unreviewed entries).

Member: apolipoprotein N-acyltransferase (EC 2.3.1.269). Genes: lnt (I8752_28860, A0A8J7LH23)
  N-terminal S-1,2-diacyl-sn-glyceryl-L-cysteinyl-[lipoprotein] + a glycerophospholipid = N-acyl-S-1,2-diacyl-sn-glyceryl-L-cysteinyl-[lipoprotein] + a 2-acyl-sn-glycero-3-phospholipid + H(+) [RHEA:48228]
